EMBL GEMs bacterium MS4: Tyrosine, Tryptophan, and Phenylalanine Metabolism
Organism: bacterium MS4
20 reactions and 23 genes.
The model file names no subsystems; reactions are grouped by the subsystem or pathway that their identifiers have in BiGG, VMH, KEGG or MetaCyc, so a group may be only a fragment of its pathway.

1. 3-deoxy-D-arabino-heptulosonate 7-phosphate synthetase (DDPA), EC 2.5.1.54
   D-Erythrose 4-phosphate + H2O + Phosphoenolpyruvate => 2-Dehydro-3-deoxy-D-arabino-heptonate 7-phosphate + Phosphate  (cytosol)
   Genes: WP_038325945.1 or WP_038326230.1

2. 3-dehydroquinate synthase (DHQS), EC 4.2.3.4
   2-Dehydro-3-deoxy-D-arabino-heptonate 7-phosphate => 3-Dehydroquinate + Phosphate  (cytosol)
   Genes: WP_038325947.1

3. 3-dehydroquinate dehydratase, irreversible (DHQTi), EC 4.2.1.10
   3-Dehydroquinate => 3-Dehydroshikimate + H2O  (cytosol)
   Genes: WP_038324041.1

4. Shikimate dehydrogenase (SHK3Dr), EC 1.1.1.282
   3-Dehydroshikimate + H+ + NADPH <=> NADP+ + Shikimate  (cytosol)
   Genes: WP_038322127.1

5. Shikimate kinase (SHKK), EC 2.7.1.71
   ATP + Shikimate => ADP + H+ + Shikimate 5-phosphate  (cytosol)

6. 3-phosphoshikimate 1-carboxyvinyltransferase (PSCVT), EC 2.5.1.19
   Phosphoenolpyruvate + Shikimate 5-phosphate <=> 5-O-(1-Carboxyvinyl)-3-phosphoshikimate + Phosphate  (cytosol)
   Genes: WP_038325948.1

7. Chorismate synthase (CHORS), EC 4.2.3.5
   5-O-(1-Carboxyvinyl)-3-phosphoshikimate => Chorismate + Phosphate  (cytosol)
   Genes: WP_038325949.1

8. Anthranilate synthase (ANS), EC 4.1.3.27
   Chorismate + L-Glutamine => Anthranilate + L-Glutamate + H+ + Pyruvate  (cytosol)
   Genes: WP_038322495.1 or (WP_038322494.1 and WP_038322495.1)

9. Anthranilate phosphoribosyltransferase (ANPRT), EC 2.4.2.18
   Anthranilate + 5-Phospho-alpha-D-ribose 1-diphosphate => Diphosphate + N-(5-Phospho-D-ribosyl)anthranilate  (cytosol)
   Genes: WP_038322495.1 or WP_038322496.1

10. Phosphoribosylanthranilate isomerase (irreversible) (PRAIi), EC 5.3.1.24
   N-(5-Phospho-D-ribosyl)anthranilate => 1-(2-Carboxyphenylamino)-1-deoxy-D-ribulose 5-phosphate  (cytosol)
   Genes: WP_038322499.1

11. Indole-3-glycerol-phosphate synthase (IGPS), EC 4.1.1.48
   1-(2-Carboxyphenylamino)-1-deoxy-D-ribulose 5-phosphate + H+ => C'-(3-Indolyl)-glycerol 3-phosphate + CO2 + H2O  (cytosol)
   Genes: WP_038322498.1

12. Tryptophan synthase (indoleglycerol phosphate) (TRPS1), EC 4.2.1.20
   C'-(3-Indolyl)-glycerol 3-phosphate + L-Serine => Glyceraldehyde 3-phosphate + H2O + L-Tryptophan  (cytosol)
   Genes: (WP_038322435.1 and WP_038322504.1) or (WP_038322435.1 and WP_038323004.1) or (WP_038322501.1 and WP_038322504.1) or (WP_038322501.1 and WP_038323004.1)

13. Tryptophan synthase (indoleglycerol phosphate) (TRPS3), EC 4.2.1.20
   C'-(3-Indolyl)-glycerol 3-phosphate => Glyceraldehyde 3-phosphate + Indole  (cytosol)
   Genes: WP_038322504.1 or WP_038323004.1

14. Tryptophan synthase (indole) (TRPS2), EC 4.2.1.20
   Indole + L-Serine => H2O + L-Tryptophan  (cytosol)
   Genes: WP_038322435.1 or WP_038322501.1

15. Phenylalanine transaminase (PHETA1), EC 2.6.1.9
   2-Oxoglutarate + L-Phenylalanine <=> L-Glutamate + Phenylpyruvate  (cytosol)
   Genes: WP_038323071.1 or WP_038324023.1 or WP_038324095.1 or WP_038324222.1 or WP_081928298.1

16. Tyrosine transaminase (TYRTA), EC 2.6.1.1, 2.6.1.5, 2.6.1.57
   2-Oxoglutarate + L-Tyrosine <=> 3-(4-Hydroxyphenyl)pyruvate + L-Glutamate  (cytosol)
   Genes: WP_038324023.1 or WP_038324095.1 or WP_038324222.1 or WP_081928298.1

17. Indolepyruvate ferredoxin oxidoreductase (phenylpyvurate) (IOR2b)
   CoA + Phenylpyruvate + Ferredoxin (oxidized form 4:2) <=> CO2 + H+ + Phenylacetyl-CoA + Ferredoxin (reduced form 4:2)  (cytosol)

18. Chorismate mutase (CHORM), EC 5.4.99.5
   Chorismate => Prephenate  (cytosol)
   Genes: WP_038325945.1 or WP_038325950.1

19. Prephenate dehydrogenase (PPND), EC 1.3.1.12
   NAD+ + Prephenate => 3-(4-Hydroxyphenyl)pyruvate + CO2 + NADH  (cytosol)
   Genes: WP_038325946.1

20. Prephenate dehydratase (PPNDH), EC 4.2.1.91
   H+ + Prephenate => CO2 + H2O + Phenylpyruvate  (cytosol)
   Genes: WP_038325950.1